A KEGG organism pathway
Organism: Saccharothrix espanaensis (Prokaryotes > Bacteria > Actinomycetota > Saccharothrix)
Projected from a reference pathway through KEGG orthologs, so not all of it need apply to this organism.

[Reaction sequence 1]
(1) L-Valine <=> 3-Methyl-2-oxobutanoic acid. L-Valine + 2-Oxoglutarate <=> 3-Methyl-2-oxobutanoic acid + L-Glutamate (R01214, EC 2.6.1.42). Catalysed by branched-chain amino acid aminotransferase: ilvE (BN6_16030), BN6_47830.
(2) 3-Methyl-2-oxobutanoic acid => 2-Dehydropantoate. 5,10-Methylenetetrahydrofolate + 3-Methyl-2-oxobutanoic acid + H2O <=> Tetrahydrofolate + 2-Dehydropantoate (R01226, EC 2.1.2.11). Catalysed by 3-methyl-2-oxobutanoate hydroxymethyltransferase: panB (BN6_09830).
(3) 2-Dehydropantoate <=> (R)-Pantoate. (R)-Pantoate + NADP+ <=> 2-Dehydropantoate + NADPH + H+ (R02472, EC 1.1.1.169). Catalysed by 2-dehydropantoate 2-reductase: BN6_22150, BN6_52160.
(4) New starting compound: L-Aspartate => beta-Alanine. L-Aspartate <=> beta-Alanine + CO2 (R00489, EC 4.1.1.11). Catalysed by aspartate 1-decarboxylase: panD (BN6_03650), sam29 (BN6_58900).
(5) (R)-Pantoate + beta-Alanine => Pantothenate. ATP + (R)-Pantoate + beta-Alanine <=> AMP + Diphosphate + Pantothenate (R02473, EC 6.3.2.1). Catalysed by pantoate--beta-alanine ligase: panC (BN6_03640).

[Reaction sequence 2]
(1) Pantothenate => D-4'-Phosphopantothenate. ATP + Pantothenate <=> ADP + D-4'-Phosphopantothenate (R03018, EC 2.7.1.33). Catalysed by type III pantothenate kinase: coaX (BN6_03660).
(2) D-4'-Phosphopantothenate => (R)-4'-Phosphopantothenoyl-L-cysteine. CTP + D-4'-Phosphopantothenate + L-Cysteine <=> CMP + Diphosphate + (R)-4'-Phosphopantothenoyl-L-cysteine (R04231, EC 6.3.2.5). Catalysed by phosphopantothenoylcysteine decarboxylase / phosphopantothenate---cysteine ligase: coaBC (BN6_63100).
(3) (R)-4'-Phosphopantothenoyl-L-cysteine => Pantetheine 4'-phosphate. (R)-4'-Phosphopantothenoyl-L-cysteine <=> Pantetheine 4'-phosphate + CO2 (R03269, EC 4.1.1.36). Catalysed by phosphopantothenoylcysteine decarboxylase / phosphopantothenate---cysteine ligase: coaBC.
(4) Pantetheine 4'-phosphate <=> Dephospho-CoA. ATP + Pantetheine 4'-phosphate <=> Diphosphate + Dephospho-CoA (R03035, EC 2.7.7.3). Catalysed by pantetheine-phosphate adenylyltransferase: coaD (BN6_71580), BN6_50170.
(5) Dephospho-CoA => CoA. ATP + Dephospho-CoA <=> ADP + CoA (R00130, EC 2.7.1.24). Catalysed by dephospho-CoA kinase: coaE (BN6_66870).

[Further reactions]
* 3-Aminopropanal => beta-Alanine. 3-Aminopropanal + NAD+ + H2O <=> beta-Alanine + NADH + H+ (R00904, EC 1.2.1.3). Catalysed by aldehyde dehydrogenase (NAD+): BN6_13450, dhaS3 (BN6_77230).
* Pyruvate => (S)-2-Acetolactate. (S)-2-Acetolactate + CO2 <=> 2 Pyruvate (R00226, EC 2.2.1.6). Catalysed by acetolactate synthase I/II/III large subunit: ilvB1 (BN6_67160), ilvB3 (BN6_72090); acetolactate synthase I/III small subunit: ilvH (BN6_72080).
* (S)-2-Acetolactate => (R)-2,3-Dihydroxy-3-methylbutanoate. (R)-2,3-Dihydroxy-3-methylbutanoate + NADP+ <=> (S)-2-Acetolactate + NADPH + H+ (R04439, EC 1.1.1.86). Catalysed by ketol-acid reductoisomerase: ilvC (BN6_72070).
* (R)-2,3-Dihydroxy-3-methylbutanoate => 3-Methyl-2-oxobutanoic acid. (R)-2,3-Dihydroxy-3-methylbutanoate <=> 3-Methyl-2-oxobutanoic acid + H2O (R04441, EC 4.2.1.9). Catalysed by dihydroxy-acid dehydratase: ilvD (BN6_72130).
* 5,6-Dihydrouracil => 3-Ureidopropionate. 5,6-Dihydrouracil + H2O <=> 3-Ureidopropionate (R02269, EC 3.5.2.2). Catalysed by dihydropyrimidinase: hyuA (BN6_30400).
* 3-Ureidopropionate => beta-Alanine. 3-Ureidopropionate + H2O <=> beta-Alanine + CO2 + Ammonia (R00905, EC 3.5.1.6). Catalysed by beta-ureidopropionase: BN6_30410; beta-ureidopropionase / N-carbamoyl-L-amino-acid hydrolase: BN6_75380.
* Pantetheine => Pantetheine 4'-phosphate. ATP + Pantetheine <=> ADP + Pantetheine 4'-phosphate (R02971, EC 2.7.1.33). Catalysed by type III pantothenate kinase: coaX.
* N-((R)-Pantothenoyl)-L-cysteine => (R)-4'-Phosphopantothenoyl-L-cysteine. ATP + N-((R)-Pantothenoyl)-L-cysteine <=> ADP + (R)-4'-Phosphopantothenoyl-L-cysteine (R04391, EC 2.7.1.33). Catalysed by type III pantothenate kinase: coaX.

Name of this pathway: Pantothenate and CoA biosynthesis - Saccharothrix espanaensis
KEGG pathway sesp00770
Class: Metabolism > Metabolism of cofactors and vitamins

[Modules complete in this genome]
* Valine/isoleucine biosynthesis, pyruvate => valine / 2-oxobutanoate => isoleucine (M00019)
* Pantothenate biosynthesis, valine/L-aspartate => pantothenate (M00119)
* Coenzyme A biosynthesis, pantothenate => CoA (M00120)
